Glycine biosynthesis in Phocaeicola massiliensis B84634 = Timone 84634 = DSM 17679 = JCM 13223

Class: Amino-acid biosynthesis. Proteins placed by automatic annotation (unreviewed entries).

Sub-pathway: glycine from L-serine
Step 1 of 1: glycine hydroxymethyltransferase (EC 2.1.2.1). Genes: glyA (HMPREF1534_01367, U6RGU7)
  (6R)-5,10-methylene-5,6,7,8-tetrahydrofolate + glycine + H2O = (6S)-5,6,7,8-tetrahydrofolate + L-serine [RHEA:15481]
